Organism: Aquimarina amphilecti. Proteins placed by automatic annotation (unreviewed entries).

Sub-pathway: malonyl-CoA from acetyl-CoA
Step 1 of 1: biotin carboxylase (EC 6.3.4.14). Genes: SAMN04487910_1286 (A0A1H7KEA2)
  N(6)-biotinyl-L-lysyl-[protein] + hydrogencarbonate + ATP = N(6)-carboxybiotinyl-L-lysyl-[protein] + ADP + phosphate + H(+) [RHEA:13501]
Step 1 of 1: acetyl-CoA carboxytransferase (EC 2.1.3.15). Genes: accD (SAMN04487910_1594, A0A1H7M537), accA (SAMN04487910_3476, A0A1H7TMW0)
  N(6)-carboxybiotinyl-L-lysyl-[protein] + acetyl-CoA = N(6)-biotinyl-L-lysyl-[protein] + malonyl-CoA [RHEA:54728]

Not placed at a step:
Other members. Genes: SAMN04487910_2560 (A0A1H7QHG1)

Pathway: malonyl-CoA biosynthesis (lipid metabolism) in Aquimarina amphilecti.
